Organism: Zophobihabitans entericus IPMB12, genome GCF_011745665.1 (Gammaproteobacteria); 7 of 10 orthologous groups of one pathway present.

- ThrA, Homoserine dehydrogenase (COG0460; EC 1.1.1.3): IPMB12_RS03635 (WP_166915042.1, 837 aa)
  (1) L-homoserine + NAD(+) = L-aspartate 4-semialdehyde + NADH + H(+). (2) L-homoserine + NADP(+) = L-aspartate 4-semialdehyde + NADPH + H(+)
- MetA, Homoserine O-succinyltransferase (COG1897; EC 2.3.1.46): IPMB12_RS01360 (WP_166914200.1, 310 aa)
  L-homoserine + succinyl-CoA = O-succinyl-L-homoserine + CoA
- MetC, Cystathionine gamma-synthase (COG0626; EC 2.5.1.48): IPMB12_RS02465 (WP_166917664.1, 383 aa), IPMB12_RS07695 (WP_208293460.1, 395 aa)
  O-succinyl-L-homoserine + L-cysteine = L,L-cystathionine + succinate + H(+)
- MetE, Methionine synthase II (cobalamin-independent) (COG0620; EC 2.1.1.14): IPMB12_RS04370 (WP_166915306.1, 375 aa)
  5-methyltetrahydropteroyltri-L-glutamate + L-homocysteine = tetrahydropteroyltri-L-glutamate + L-methionine
- MetH1, Methionine synthase I (cobalamin-dependent), methyltransferase domain (COG0646; EC 2.1.1.13): IPMB12_RS01355 (WP_166914198.1, 1229 aa)
  (6S)-5-methyl-5,6,7,8-tetrahydrofolate + L-homocysteine = (6S)-5,6,7,8-tetrahydrofolate + L-methionine
- MetH2, Methionine synthase I, cobalamin-binding domain (COG1410; EC 2.1.1.13): IPMB12_RS01355 (WP_166914198.1, 1229 aa)
  (6S)-5-methyl-5,6,7,8-tetrahydrofolate + L-homocysteine = (6S)-5,6,7,8-tetrahydrofolate + L-methionine
- MetK, S-adenosylmethionine synthetase (COG0192; EC 2.5.1.6): IPMB12_RS04915 (WP_166915507.1, 384 aa)
  L-methionine + ATP + H2O = S-adenosyl-L-methionine + phosphate + diphosphate
Not found in this genome: MET2 (COG2021), MET17 (COG2873), MetK2 (COG1812)

Pathway or system: Methionine biosynthesis.
